Fatty acids biosynthesis in Leclercia adecarboxylata USDA-ARS-USMARC-60222

Genome GCF_001518835.1 (Gammaproteobacteria); 15 of 15 orthologous groups present.

- AccA, Acetyl-CoA carboxylase alpha subunit (COG0825; EC 6.4.1.2): APT61_RS18180 (WP_032616629.1, 319 aa)
- AccB, Biotin carboxyl carrier protein (COG0511): APT61_RS02375 (WP_032614580.1, 156 aa)
- AccC, Biotin carboxylase (COG0439; EC 6.3.4.14): APT61_RS02370 (WP_032614582.1, 449 aa)
- AccD, Acetyl-CoA carboxylase beta subunit (COG0777; EC 6.4.1.2): APT61_RS01935 (WP_059307064.1, 277 aa), APT61_RS06695 (WP_032612845.1, 301 aa)
- FabD, Malonyl CoA-acyl carrier protein transacylase (COG0331; EC 2.3.1.39): APT61_RS01955 (WP_059307068.1, 298 aa), APT61_RS13990 (WP_059308267.1, 309 aa)
- FabH, 3-oxoacyl-[acyl-carrier-protein] synthase III (COG0332; EC 2.3.1.41;EC 2.3.1.180): APT61_RS13995 (WP_032617550.1, 317 aa)
- FabG, 3-oxoacyl-[acyl-carrier-protein] reductase (COG1028; EC 1.1.1.100): APT61_RS01235 (WP_059307005.1, 252 aa), APT61_RS01325 (WP_032615014.1, 264 aa), APT61_RS01340 (WP_059307012.1, 243 aa), APT61_RS03750 (WP_032614114.1, 298 aa), APT61_RS04150 (WP_032613873.1, 247 aa), APT61_RS04305 (WP_059307257.1, 253 aa), APT61_RS05185 (WP_032613441.1, 249 aa), APT61_RS05200 (WP_032613438.1, 200 aa), APT61_RS06100 (WP_082697321.1, 241 aa), APT61_RS07330 (WP_059307525.1, 257 aa), APT61_RS09025 (WP_059307672.1, 246 aa), APT61_RS09540 (WP_059307713.1, 253 aa), APT61_RS10390 (WP_059307822.1, 258 aa), APT61_RS11225 (WP_059307930.1, 249 aa), APT61_RS11540 (WP_059307975.1, 225 aa), APT61_RS12145 (WP_059308044.1, 240 aa), APT61_RS12805 (WP_059308130.1, 254 aa), APT61_RS13080 (WP_059308156.1, 253 aa), APT61_RS13985 (WP_032617552.1, 244 aa), APT61_RS14505 (WP_032617451.1, 294 aa), APT61_RS16580 (WP_059308534.1, 247 aa), APT61_RS16615 (WP_032616988.1, 251 aa), APT61_RS23875 (WP_230430730.1, 51 aa)
- FabA, 3-hydroxymyristoyl/3-hydroxydecanoyl-[acyl carrier protein] dehydratase (COG0764; EC 4.2.1.59): APT61_RS01380 (WP_059307020.1, 117 aa), APT61_RS14785 (WP_032617398.1, 172 aa), APT61_RS18205 (WP_007373234.1, 151 aa)
- FabI, Enoyl-[acyl-carrier-protein] reductase (COG0623; EC 1.3.1.9): APT61_RS09635 (WP_032611146.1, 262 aa)
- FabB, 3-oxoacyl-[acyl-carrier-protein] synthase (COG0304; EC 2.3.1.41): APT61_RS01335 (WP_059307011.1, 409 aa), APT61_RS01350 (WP_059307014.1, 388 aa), APT61_RS06660 (WP_032612857.1, 405 aa), APT61_RS13975 (WP_032617553.1, 413 aa)
- PaaJ, Acetyl-CoA acetyltransferase (COG0183; EC 2.3.1.9): APT61_RS01120 (WP_032615079.1, 387 aa), APT61_RS04280 (WP_032613822.1, 392 aa), APT61_RS06605 (WP_059307456.1, 436 aa), APT61_RS10070 (WP_059307776.1, 401 aa)
- FadB, 3-hydroxyacyl-CoA dehydrogenase (COG1250; EC 1.1.1.35): APT61_RS01125 (WP_059306997.1, 729 aa), APT61_RS06610 (WP_059307457.1, 715 aa), APT61_RS10060 (WP_059307775.1, 473 aa)
- CaiD, Enoyl-CoA hydratase/carnithine racemase (COG1024; EC 4.2.1.17;EC 4.2.1.149): APT61_RS01125 (WP_059306997.1, 729 aa), APT61_RS06610 (WP_059307457.1, 715 aa), APT61_RS09615 (WP_032611157.1, 289 aa), APT61_RS10050 (WP_059307773.1, 255 aa), APT61_RS10055 (WP_059307774.1, 261 aa)
- CaiA, Acyl-CoA dehydrogenase (COG1960; EC 1.3.99.-): APT61_RS09000 (WP_059307670.1, 375 aa), APT61_RS18010 (WP_059308683.1, 814 aa), APT61_RS20295 (WP_059308900.1, 540 aa)
- AcpP, Acyl carrier protein (COG0236): APT61_RS01395 (WP_059307021.1, 84 aa), APT61_RS01400 (WP_032614983.1, 85 aa), APT61_RS13980 (WP_003857954.1, 78 aa)
